A KEGG organism pathway
Organism: Glutamicibacter mysorens (Prokaryotes > Bacteria > Actinomycetota > Glutamicibacter)
Genes are placed on KEGG's reference pathway by orthology. The organism may not use every step.

## Reactions
- (6Z,9Z,12Z,15Z,18Z,21Z)-Tetracosahexaenoyl-CoA => (2E,6Z,9Z,12Z,15Z,18Z,21Z)-Tetracosaheptaenoyl-CoA. (6Z,9Z,12Z,15Z,18Z,21Z)-Tetracosahexaenoyl-CoA + Oxygen <=> (2E,6Z,9Z,12Z,15Z,18Z,21Z)-Tetracosaheptaenoyl-CoA + Hydrogen peroxide (R07934, EC 1.3.3.6). Catalysed by acyl-CoA oxidase: XH9_00585.
- (6Z,9Z,12Z,15Z,18Z)-Tetracosapentaenoyl-CoA => (2E,6Z,9Z,12Z,15Z,18Z)-Tetracosahexaenoyl-CoA. (6Z,9Z,12Z,15Z,18Z)-Tetracosapentaenoyl-CoA + Oxygen <=> (2E,6Z,9Z,12Z,15Z,18Z)-Tetracosahexaenoyl-CoA + Hydrogen peroxide (R07950, EC 1.3.3.6). Catalysed by acyl-CoA oxidase: XH9_00585.
- Palmitoyl-CoA => Hexadecanoic acid. Palmitoyl-CoA + H2O <=> CoA + Hexadecanoic acid (R01274, EC 3.1.2.20). Catalysed by acyl-CoA thioesterase II: XH9_03360, XH9_16395.

Name of this pathway: Biosynthesis of unsaturated fatty acids - Glutamicibacter mysorens
KEGG pathway gmy01040
Class: Metabolism > Lipid metabolism
